N(7)-methylguanine-tRNA biosynthesis in Auraticoccus monumenti

Class: tRNA modification. Proteins placed by automatic annotation (unreviewed entries).

Member: tRNA (guanine(46)-N(7))-methyltransferase (EC 2.1.1.33). Genes: trmB (SAMN04489747_1683, A0A1G6XDI6)
  guanosine(46) in tRNA + S-adenosyl-L-methionine = N(7)-methylguanosine(46) in tRNA + S-adenosyl-L-homocysteine [RHEA:42708]
